One subsystem of Dekkera_bruxellensis (Yeast-Species-GEMs, originalModels), a genome-scale metabolic model of Brettanomyces bruxellensis: 10 reactions and 11 genes.

1. 2-hexaprenyl-6-methoxyphenol monooxygenase, EC 1.14.13.-, 2.1.1.114, 2.1.1.201, 2.1.1.64, 2.7.-.-
   2-hexaprenyl-6-methoxyphenol + oxygen => 2-hexaprenyl-6-methoxy-1,4-benzoquinone + H2O  (mitochondrion)
   Genes: COQ4 [A0A3F2Y9B6_DEKBR] and AGC1 [A0A3F2XZL0_DEKBR] and COQ6 [A0A3F2XXW5_DEKBR] and COQ9 [A0A3F2Y877_DEKBR] and COQ5 [A0A3F2Y8J1_DEKBR] and COQ3 [A0A3F2Y7T9_DEKBR] and CAT5 [A0A3F2XXN5_DEKBR]

2. 2-hexaprenyl-6-methoxy-1,4-benzoquinone methyltransferase, EC 1.14.13.-, 2.1.1.114, 2.1.1.201, 2.1.1.64, 2.7.-.-
   2-hexaprenyl-6-methoxy-1,4-benzoquinone + S-adenosyl-L-methionine => 2-hexaprenyl-6-methoxy-3-methyl-1,4-benzoquinone + H+ + S-adenosyl-L-homocysteine  (mitochondrion)
   Genes: COQ4 [A0A3F2Y9B6_DEKBR] and AGC1 [A0A3F2XZL0_DEKBR] and COQ6 [A0A3F2XXW5_DEKBR] and COQ9 [A0A3F2Y877_DEKBR] and COQ5 [A0A3F2Y8J1_DEKBR] and COQ3 [A0A3F2Y7T9_DEKBR] and CAT5 [A0A3F2XXN5_DEKBR]

3. quinone oxidoreductase, EC 1.14.13.-, 2.1.1.114, 2.1.1.201, 2.1.1.64, 2.7.-.-
   2-hexaprenyl-6-methoxy-3-methyl-1,4-benzoquinone + H+ + NADH + oxygen => 2-hexaprenyl-5-hydroxy-6-methoxy-3-methyl-1,4-benzoquinone + H2O + NAD  (mitochondrion)
   Genes: COQ4 [A0A3F2Y9B6_DEKBR] and AGC1 [A0A3F2XZL0_DEKBR] and COQ6 [A0A3F2XXW5_DEKBR] and COQ9 [A0A3F2Y877_DEKBR] and COQ5 [A0A3F2Y8J1_DEKBR] and COQ3 [A0A3F2Y7T9_DEKBR] and CAT5 [A0A3F2XXN5_DEKBR]

4. hexaprenyldihydroxybenzoate methyltransferase, EC 1.14.13.-, 2.1.1.114, 2.1.1.201, 2.1.1.64, 2.7.-.-
   2-hexaprenyl-5-hydroxy-6-methoxy-3-methyl-1,4-benzoquinone + H+ + S-adenosyl-L-methionine => S-adenosyl-L-homocysteine + ubiquinol-6  (mitochondrion)
   Genes: COQ4 [A0A3F2Y9B6_DEKBR] and AGC1 [A0A3F2XZL0_DEKBR] and COQ6 [A0A3F2XXW5_DEKBR] and COQ9 [A0A3F2Y877_DEKBR] and COQ5 [A0A3F2Y8J1_DEKBR] and COQ3 [A0A3F2Y7T9_DEKBR] and CAT5 [A0A3F2XXN5_DEKBR]

5. hydroxybenzoate octaprenyltransferase, EC 2.5.1.39
   4-hydroxybenzoate + hexaprenyl diphosphate => 3-hexaprenyl-4-hydroxybenzoic acid + diphosphate  (mitochondrion)
   Genes: COQ2 [A0A3F2Y5S9_DEKBR]

6. S-adenosyl-L-methionine:3-hexaprenyl-4,5-dihydroxylate O-methyltransferase, EC 1.14.13.-, 2.1.1.114, 2.1.1.201, 2.1.1.64, 2.7.-.-
   3-hexaprenyl-4,5-dihydroxybenzoic acid + S-adenosyl-L-methionine => 3-hexaprenyl-4-hydroxy-5-methoxybenzoic acid + H+ + S-adenosyl-L-homocysteine  (mitochondrion)
   Genes: COQ4 [A0A3F2Y9B6_DEKBR] and AGC1 [A0A3F2XZL0_DEKBR] and COQ6 [A0A3F2XXW5_DEKBR] and COQ9 [A0A3F2Y877_DEKBR] and COQ5 [A0A3F2Y8J1_DEKBR] and COQ3 [A0A3F2Y7T9_DEKBR] and CAT5 [A0A3F2XXN5_DEKBR]

7. 2-aminoadipate transaminase, EC 2.6.1.39, 2.6.1.57, 2.6.1.7
   2-oxoadipic acid + L-glutamate <=> 2-oxoglutarate + L-2-aminoadipate  (cytoplasm)
   Genes: YER152C [A0A3F2Y4N4_DEKBR] or ARO8 [Dekkera_bruxellensis@Seq_4663] or BNA3 [A0A3F2YAC1_DEKBR]

8. phenylalanine transaminase, EC 2.6.1.39, 2.6.1.57
   2-oxoglutarate + L-phenylalanine <=> keto-phenylpyruvate + L-glutamate  (cytoplasm)
   Genes: ARO8 [Dekkera_bruxellensis@Seq_4663]

9. tyrosine transaminase, EC 2.6.1.39, 2.6.1.57
   3-(4-hydroxyphenyl)pyruvate + L-glutamate <=> 2-oxoglutarate + L-tyrosine  (cytoplasm)
   Genes: ARO8 [Dekkera_bruxellensis@Seq_4663]

10. tryptophan transaminase, EC 2.6.1.39, 2.6.1.57
   2-oxoglutarate + L-tryptophan => indole-3-pyruvate + L-glutamate  (cytoplasm)
   Genes: ARO8 [Dekkera_bruxellensis@Seq_4663]

Subsystem: Ubiquinone and other terpenoid-quinone biosynthesis